A KEGG organism pathway
Organism: Salipaludibacillus sp. LMS25 (Prokaryotes > Bacteria > Bacilli > Salipaludibacillus)
Derived from the reference map by orthology, which does not show that the pathway is active here.

Reaction sequence 1:
Step 1: L-Glutamyl-tRNA(Glu) => (S)-4-Amino-5-oxopentanoate. L-Glutamyl-tRNA(Glu) + NADPH + H+ <=> (S)-4-Amino-5-oxopentanoate + tRNA(Glu) + NADP+ (R04109, EC 1.2.1.70). Catalysed by glutamyl-tRNA reductase: hemA (MM221_02550).
Step 2: (S)-4-Amino-5-oxopentanoate => 5-Aminolevulinate. 5-Aminolevulinate <=> (S)-4-Amino-5-oxopentanoate (R02272, EC 5.4.3.8). Catalysed by glutamate-1-semialdehyde 2,1-aminomutase: hemL (MM221_02525), MM221_15930.
Step 3: 5-Aminolevulinate => Porphobilinogen. 2 5-Aminolevulinate <=> Porphobilinogen + 2 H2O (R00036, EC 4.2.1.24). Catalysed by porphobilinogen synthase: hemB (MM221_02530).
Step 4: Porphobilinogen => Hydroxymethylbilane. 4 Porphobilinogen + H2O <=> Hydroxymethylbilane + 4 Ammonia (R00084, EC 2.5.1.61). Catalysed by hydroxymethylbilane synthase: hemC (MM221_02540).
Step 5: Hydroxymethylbilane => Uroporphyrinogen III. Hydroxymethylbilane <=> Uroporphyrinogen III + H2O (R03165, EC 4.2.1.75). Catalysed by uroporphyrinogen III methyltransferase / synthase: cobA (MM221_11510), cobA (MM221_21105).
Step 6: Uroporphyrinogen III => Coproporphyrinogen III. Uroporphyrinogen III <=> Coproporphyrinogen III + 4 CO2 (R03197, EC 4.1.1.37). Catalysed by uroporphyrinogen decarboxylase: hemE (MM221_16925).
Step 7: Coproporphyrinogen III => Coproporphyrin III. Coproporphyrinogen III + 3 Oxygen <=> Coproporphyrin III + 3 Hydrogen peroxide (R04178, EC 1.3.3.15). Catalysed by protoporphyrinogen/coproporphyrinogen III oxidase: hemY (MM221_16935).
Step 8: Coproporphyrin III => Fe-coproporphyrin III. Fe-coproporphyrin III + 2 H+ <=> Coproporphyrin III + Fe2+ (R11329, EC 4.99.1.9). Catalysed by protoporphyrin/coproporphyrin ferrochelatase: hemH (MM221_16930).
Step 9: Fe-coproporphyrin III => Heme. Fe-coproporphyrin III + 2 Hydrogen peroxide <=> Heme + 2 CO2 + 4 H2O (R11522, EC 1.3.98.5). Catalysed by hydrogen peroxide-dependent heme synthase: MM221_07210.

Reaction sequence 2 (genes listed for only part of it):
Step 1: L-Glutamate => L-Glutamyl-tRNA(Glu). Reaction R05578. No gene is listed for this step.
Step 2: L-Glutamyl-tRNA(Glu) => (S)-4-Amino-5-oxopentanoate. Reaction R04109 (hemA), as in step 1 of reaction sequence 1.
Step 3: (S)-4-Amino-5-oxopentanoate => 5-Aminolevulinate. Reaction R02272 (hemL, MM221_15930), as in step 2 of reaction sequence 1.
Step 4: 5-Aminolevulinate => Porphobilinogen. Reaction R00036 (hemB), as in step 3 of reaction sequence 1.
Step 5: Porphobilinogen => Hydroxymethylbilane. Reaction R00084 (hemC), as in step 4 of reaction sequence 1.
Step 6: Hydroxymethylbilane => Uroporphyrinogen III. Reaction R03165 (cobA), as in step 5 of reaction sequence 1.
Step 7: Uroporphyrinogen III => Coproporphyrinogen III. Reaction R03197 (hemE), as in step 6 of reaction sequence 1.
Step 8: Coproporphyrinogen III => Protoporphyrinogen IX. Reaction R03220 or R06895. No gene is listed for this step.
Step 9: Protoporphyrinogen IX => Protoporphyrin. Protoporphyrinogen IX + 3 Oxygen <=> Protoporphyrin + 3 Hydrogen peroxide (R03222, EC 1.3.3.4). Catalysed by protoporphyrinogen/coproporphyrinogen III oxidase: hemY.
Step 10: Protoporphyrin => Heme. Protoporphyrin + Fe2+ <=> Heme + 2 H+ (R00310, EC 4.98.1.1). Catalysed by protoporphyrin/coproporphyrin ferrochelatase: hemH.

Reaction sequence 3 (genes listed for only part of it):
Step 1: Cob(II)yrinate a,c diamide => Adenosyl cobyrinate a,c diamide. 2 ATP + 2 Cob(II)yrinate a,c diamide + [Reduced NADPH---hemoprotein reductase] <=> 2 Triphosphate + 2 Adenosyl cobyrinate a,c diamide + [Oxidized NADPH---hemoprotein reductase] (R12184, EC 2.5.1.17). Catalysed by cob(I)alamin adenosyltransferase: MM221_18885; cob(I)alamin adenosyltransferase: MM221_14815.
Step 2: Adenosyl cobyrinate a,c diamide => Adenosyl cobyrinate hexaamide. Adenosyl cobyrinate a,c diamide + 4 L-Glutamine + 4 ATP + 4 H2O <=> Adenosyl cobyrinate hexaamide + 4 L-Glutamate + 4 Orthophosphate + 4 ADP (R05225, EC 6.3.5.10). Catalysed by adenosylcobyric acid synthase: MM221_14825.
Step 3: Adenosyl cobyrinate hexaamide => Adenosyl cobinamide. ATP + Adenosyl cobyrinate hexaamide + (R)-1-Aminopropan-2-ol <=> ADP + Orthophosphate + Adenosyl cobinamide (R07302, EC 6.3.1.10). Catalysed by adenosylcobinamide-phosphate synthase: cbiB (MM221_14850).
Step 4: Adenosyl cobinamide => Adenosyl cobinamide phosphate. Reaction R05221 or R06558. No gene is listed for this step.
  Alternative to steps 3-4: Adenosyl cobyrinate hexaamide => Adenosyl cobinamide phosphate. Adenosyl cobyrinate hexaamide + D-1-Aminopropan-2-ol O-phosphate + ATP <=> Adenosyl cobinamide phosphate + ADP + Orthophosphate (R06529, EC 6.3.1.10). Catalysed by adenosylcobinamide-phosphate synthase: cbiB.
Step 5: Adenosyl cobinamide phosphate => Adenosine-GDP-cobinamide. Reaction R05222. No gene is listed for this step.
Step 6: New starting compound: Dimethylbenzimidazole => N1-(5-Phospho-alpha-D-ribosyl)-5,6-dimethylbenzimidazole. Nicotinate D-ribonucleotide + Dimethylbenzimidazole <=> Nicotinate + N1-(5-Phospho-alpha-D-ribosyl)-5,6-dimethylbenzimidazole + H+ (R04148, EC 2.4.2.21). Catalysed by nicotinate-nucleotide--dimethylbenzimidazole phosphoribosyltransferase: cobT (MM221_14830).
Step 7: N1-(5-Phospho-alpha-D-ribosyl)-5,6-dimethylbenzimidazole => alpha-Ribazole. Reaction R04594. No gene is listed for this step.
Step 8: Adenosine-GDP-cobinamide + alpha-Ribazole => Cobamide coenzyme. Reaction R05223. No gene is listed for this step.

Further reactions:
  Uroporphyrinogen III => Precorrin 2. 2 S-Adenosyl-L-methionine + Uroporphyrinogen III <=> 2 S-Adenosyl-L-homocysteine + Precorrin 2 (R03194, EC 2.1.1.107). Catalysed by uroporphyrin-III C-methyltransferase: cobA (MM221_17385); uroporphyrinogen III methyltransferase / synthase: cobA.
  Cobyrinate => Cob(II)yrinate a,c diamide. Cobyrinate + 2 L-Glutamine + 2 ATP + 2 H2O <=> Cob(II)yrinate a,c diamide + 2 L-Glutamate + 2 ADP + 2 Orthophosphate (R05815, EC 6.3.5.11). Catalysed by cobyrinic acid a,c-diamide synthase: MM221_14820.
  Hydrogenobyrinate => Hydrogenobyrinate a,c diamide. Hydrogenobyrinate + 2 L-Glutamine + 2 ATP + 2 H2O <=> Hydrogenobyrinate a,c diamide + 2 Orthophosphate + 2 L-Glutamate + 2 ADP (R05224, EC 6.3.5.9). Catalysed by cobyrinic acid a,c-diamide synthase: MM221_14820.
  Fe-coproporphyrin III => Heme. Fe-coproporphyrin III + 2 S-Adenosyl-L-methionine <=> Heme + 2 CO2 + 2 5'-Deoxyadenosine + 2 L-Methionine (R12002, EC 1.3.98.6). Catalysed by AdoMet-dependent heme synthase: MM221_01615, MM221_15715.
  Cob(I)yrinate a,c diamide => Adenosyl cobyrinate a,c diamide. Cob(I)yrinate a,c diamide + ATP <=> Adenosyl cobyrinate a,c diamide + Triphosphate (R05220, EC 2.5.1.17). Catalysed by cob(I)alamin adenosyltransferase: MM221_18885; cob(I)alamin adenosyltransferase: MM221_14815.
  Uroporphyrinogen I => Coproporphyrinogen I. Uroporphyrinogen I <=> Coproporphyrinogen I + 4 CO2 (R04972, EC 4.1.1.37). Catalysed by uroporphyrinogen decarboxylase: hemE.
  Fe2+ => Fe3+. Oxygen + 4 Fe2+ + 4 H+ <=> 4 Fe3+ + 2 H2O (R00078, EC 1.16.3.1). Catalysed by bacterioferritin: MM221_11850.
  Heme => Heme O. Heme + H2O + trans,trans-Farnesyl diphosphate <=> Heme O + Diphosphate (R07411, EC 2.5.1.141). Catalysed by heme o synthase: cyoE (MM221_01070).
  Heme O => Heme A. Heme O + H2O + 2 Acceptor <=> Heme A + 2 Reduced acceptor (R07412, EC 1.17.99.9). Catalysed by heme a synthase: MM221_01075.
  Heme => 5-Oxo-delta-bilirubin + Fe2+. Heme + 5 Reduced acceptor + 4 Oxygen <=> 5-Oxo-delta-bilirubin + Fe2+ + Formaldehyde + 5 Acceptor + 4 H2O (R10468, EC 1.14.99.48). Catalysed by heme oxygenase (staphylobilin-producing): MM221_02285, MM221_11730.
  Cob(I)alamin => Cobamide coenzyme. ATP + Cob(I)alamin <=> Triphosphate + Cobamide coenzyme (R01492, EC 2.5.1.17). Catalysed by cob(I)alamin adenosyltransferase: MM221_18885; cob(I)alamin adenosyltransferase: MM221_14815.
  Cobinamide => Adenosyl cobinamide. ATP + Cobinamide <=> Triphosphate + Adenosyl cobinamide (R07268, EC 2.5.1.17). Catalysed by cob(I)alamin adenosyltransferase: MM221_18885; cob(I)alamin adenosyltransferase: MM221_14815.

Name of this pathway: Porphyrin metabolism - Salipaludibacillus sp. LMS25
KEGG pathway slms00860
Class: Metabolism > Metabolism of cofactors and vitamins

Modules complete in this genome:
  Heme biosynthesis, bacteria, glutamyl-tRNA => coproporphyrin III => heme (M00926)
